One subsystem of Cryptococcus neoformans var. grubii H99 (sysyboom/iCNG99), a genome-scale metabolic model of Cryptococcus neoformans: 26 reactions and 19 genes.

1. L-glutamate:tRNA(Glu) ligase (AMP-forming), EC 6.1.1.17, 6.1.1.24
   tRNA(Glu) + L-Glutamate + ATP => L-Glutamyl-tRNA(Glu) + H+ + Diphosphate + AMP  (cytoplasm)
   Genes: CNAG_07563 or CNAG_04082 or CNAG_05978
   Note: homology;annotation

2. L-glutamate:tRNA(Glu) ligase (AMP-forming), EC 6.1.1.17, 6.1.1.24
   tRNA(Glu) + L-Glutamate + ATP => L-Glutamyl-tRNA(Glu) + H+ + Diphosphate + AMP  (mitochondria)
   Genes: CNAG_07563 or CNAG_04082 or CNAG_05978
   Note: homology;annotation

3. Uroporphyrinogen I carboxy-lyase, EC 4.1.1.37
   Uroporphyrinogen I + 4 H+ => Coproporphyrinogen I + 4 CO2  (cytoplasm)
   Genes: CNAG_06799
   Note: homology;annotation

4. S-adenosyl-L-methionine:uroporphyrin-III C-methyltransferase, EC 1.3.1.76
   Precorrin 2 + NAD+ => Sirohydrochlorin + NADH + 2 H+  (mitochondria)
   Genes: CNAG_05898
   Note: homology;annotation

5. S-Adenosyl-L-methionine:uroporphyrin-III C-methyltransferase, EC 4.99.1.4
   Sirohydrochlorin + Fe2+ => Siroheme  (mitochondria)
   Genes: CNAG_05898
   Note: homology;annotation

6. protoheme,reduced ferredoxin:oxygen oxidoreductase (alpha-methene-oxidizing, hydroxylating), EC 1.14.15.20
   6 Reduced ferredoxin + 3 Oxygen + Heme => 6 Oxidized ferredoxin + 3 H2O + Fe2+ + CO + Biliverdin  (cytoplasm)
   Genes: CNAG_05852

7. S-Adenosyl-L-methionine:uroporphyrin-III C-methyltransferase, EC 4.99.1.4
   Sirohydrochlorin + Fe2+ => Siroheme  (cytoplasm)
   Genes: CNAG_05898
   Note: homology;annotation

8. Fe(II):oxygen oxidoreductase;, EC 1.16.3.1
   Oxygen + 4 H+ + 4 Fe2+ => 2 H2O + 4 Fe3+  (mitochondria)
   Genes: CNAG_05011

9. succinyl-CoA:glycine C-succinyltransferase (decarboxylating), EC 2.3.1.37
   Succinyl-CoA + H+ + Glycine => CoA + CO2 + 5-Aminolevulinate  (mitochondria)
   Genes: CNAG_03939
   Note: homology;annotation

10. 5-aminolevulinate hydro-lyase (adding 5-aminolevulinate and cyclizing; porphobilinogen-forming), EC 4.2.1.24
   2 5-Aminolevulinate => Porphobilinogen + 2 H2O + H+  (mitochondria)
   Genes: CNAG_00345
   Note: homology;annotation

11. coproporphyrinogen-III:oxygen oxidoreductase (coproporphyrin-forming), EC 1.3.3.15
   3 Oxygen + Coproporphyrinogen III => 3 Hydrogen peroxide + Coproporphyrin III  (mitochondria)
   Genes: CNAG_03187
   Note: homology;annotation

12. Fe-coproporphyrin-III ferro-lyase (coproporphyrin-III-forming), EC 4.99.1.9
   Fe2+ + Coproporphyrin III => Fe-coproporphyrin III  (mitochondria)
   Genes: CNAG_05809
   Note: homology;annotation

13. Coproporphyrinogen:oxygen oxidoreductase(decarboxylating), EC 1.3.3.3
   Oxygen + 2 H+ + Coproporphyrinogen III => Protoporphyrinogen IX + 2 H2O + 2 CO2  (mitochondria)
   Genes: CNAG_02460
   Note: homology;annotation

14. protoporphyrinogen-IX:oxygen oxidoreductase, EC 1.3.3.4
   Protoporphyrinogen IX + 3 Oxygen => Protoporphyrin + 3 Hydrogen peroxide  (mitochondria)
   Genes: CNAG_03187
   Note: homology;annotation

15. protoheme ferro-lyase (protoporphyrin-forming), EC 4.98.1.1
   Protoporphyrin + Fe2+ <=> Heme  (mitochondria)
   Genes: CNAG_05809
   Note: homology;annotation

16. (2E,6E)-farnesyl-diphosphate:protoheme IX farnesyltranstransferase, EC 2.5.1.141
   trans,trans-Farnesyl diphosphate + Heme + H2O => Heme O + H+ + Diphosphate  (mitochondria)
   Genes: CNAG_05149
   Note: homology;annotation

17. ferroheme o:acceptor C-81-oxidoreductase (heme a-forming), EC 1.17.99.9
   Heme O + H2O + H+ + 2 Acceptor => 2 Reduced acceptor + Heme A  (mitochondria)
   Genes: CNAG_06063
   Note: homology;annotation

18. 5-aminolevulinate hydro-lyase (adding 5-aminolevulinate and cyclizing; porphobilinogen-forming), EC 4.2.1.24
   2 5-Aminolevulinate => Porphobilinogen + 2 H2O + H+  (cytoplasm)
   Genes: CNAG_00345
   Note: homology;annotation

19. porphobilinogen:(4-[2-carboxyethyl]-3-[carboxymethyl]pyrrol-2-yl)methyltransferase (hydrolysing);, EC 2.5.1.61
   4 Porphobilinogen + H2O => Hydroxymethylbilane + 4 Ammonia  (cytoplasm)
   Genes: CNAG_01721
   Note: homology;annotation

20. Hydroxymethylbilane hydro-lyase(cyclizing), EC 4.2.1.75
   Hydroxymethylbilane => Uroporphyrinogen III + H2O  (cytoplasm)
   Genes: CNAG_01908
   Note: homology;annotation

21. S-adenosyl-L-methionine:uroporphyrinogen-III C-methyltransferase, EC 2.1.1.107
   Uroporphyrinogen III + 2 S-Adenosyl-L-methionine => 2 S-Adenosyl-L-homocysteine + Precorrin 2 + H+  (cytoplasm)
   Genes: CNAG_07796
   Note: homology;annotation

22. S-adenosyl-L-methionine:uroporphyrin-III C-methyltransferase, EC 1.3.1.76
   Precorrin 2 + NAD+ => Sirohydrochlorin + NADH + 2 H+  (cytoplasm)
   Genes: CNAG_05898
   Note: homology;annotation

23. Uroporphyrinogen-III carboxy-lyase, EC 4.1.1.37
   Uroporphyrinogen III + 4 H+ => Coproporphyrinogen III + 4 CO2  (cytoplasm)
   Genes: CNAG_06799
   Note: homology;annotation

24. 5-aminolevulinate hydro-lyase (adding 5-aminolevulinate and cyclizing; porphobilinogen-forming), EC 4.2.1.24
   2 5-Aminolevulinate => Porphobilinogen + 2 H2O + H+  (nucleus)
   Genes: CNAG_00345
   Note: homology;annotation

25. Cytochrome c apocytochrome-c-lyase, EC 4.4.1.17
   Heme + Apocytochrome c => Cytochrome c  (cytoplasm)
   Genes: CNAG_00022 or CNAG_05875
   Note: homology;annotation

26. Cytochrome c apocytochrome-c-lyase, EC 4.4.1.17
   Heme + Apocytochrome c => Cytochrome c  (nucleus)
   Genes: CNAG_00022 or CNAG_05875
   Note: homology;annotation

Genes: CNAG_07796, CNAG_07563, CNAG_04082, CNAG_05978, CNAG_06799, CNAG_06063, CNAG_05898, CNAG_05852, CNAG_05809, CNAG_05149, CNAG_05011, CNAG_03939, CNAG_03187, CNAG_02460, CNAG_01908, CNAG_01721, CNAG_00345, CNAG_00022, CNAG_05875

Subsystem: Porphyrin metabolism